D-alanine biosynthesis in Massilia oculi

Class: Amino-acid biosynthesis. Proteins placed by automatic annotation (unreviewed entries).

Sub-pathway: D-alanine from L-alanine
Step 1 of 1: alanine racemase (EC 5.1.1.1). Genes: alr (DIR46_03765, A0A2S2DE41), alr (DIR46_23375, A0A2S2DNX9)
  L-alanine = D-alanine [RHEA:20249]
